# MLOC_25460 targets

Organism: Hordeum vulgare
Source: PlantRegMap
Method: promoter motif matches that lie in conserved elements or pass the FunTFBS conservation filter

Targets with a functional binding site (FunTFBS) (2):
MLOC_5946, MLOC_61627

Targets with a motif in a conserved element (14):
MLOC_46528, MLOC_67080, MLOC_27850, MLOC_61704, MLOC_5755, MLOC_55370, MLOC_17753, MLOC_62152, MLOC_3926, MLOC_69327, MLOC_36461, MLOC_13807, MLOC_39697, MLOC_7371
